Pathway: Lipoic acid metabolism - Magnetovirga frankeli
KEGG pathway mfra00785
Organism: Magnetovirga frankeli (Prokaryotes > Bacteria > other Gammaproteobacteria > Magnetovirga)
Derived from the reference map by orthology, which does not show that the pathway is active here.
Only part of this genome's gene assignments is listed here.
Class: Metabolism > Metabolism of cofactors and vitamins

Pyruvate oxidation, pyruvate => acetyl-CoA (module M00307, complete in this genome)
1. Pyruvate + Thiamin diphosphate => 2-(alpha-Hydroxyethyl)thiamine diphosphate. Pyruvate + Thiamin diphosphate <=> 2-(alpha-Hydroxyethyl)thiamine diphosphate + CO2 (R00014, EC 1.2.4.1). Catalysed by pyruvate dehydrogenase E1 component: aceE (D5125_07980).
2. 2-(alpha-Hydroxyethyl)thiamine diphosphate + Enzyme N6-(lipoyl)lysine <=> [Dihydrolipoyllysine-residue acetyltransferase] S-acetyldihydrolipoyllysine + Thiamin diphosphate (R03270, EC 1.2.4.1). Catalysed by pyruvate dehydrogenase E1 component: aceE.
3. [Dihydrolipoyllysine-residue acetyltransferase] S-acetyldihydrolipoyllysine => Acetyl-CoA + Enzyme N6-(dihydrolipoyl)lysine. Acetyl-CoA + Enzyme N6-(dihydrolipoyl)lysine <=> CoA + [Dihydrolipoyllysine-residue acetyltransferase] S-acetyldihydrolipoyllysine (R02569, EC 2.3.1.12). Catalysed by pyruvate dehydrogenase E2 component (dihydrolipoyllysine-residue acetyltransferase): aceF (D5125_07975).
* Alternative to steps 1-3: Pyruvate => Acetyl-CoA. Pyruvate + CoA + NAD+ <=> Acetyl-CoA + CO2 + NADH + H+ (R00209, EC 1.2.1.104). Catalysed by pyruvate dehydrogenase E1 component: aceE; dihydrolipoyl dehydrogenase: D5125_00130; pyruvate dehydrogenase E2 component (dihydrolipoyllysine-residue acetyltransferase): aceF.
4. Enzyme N6-(dihydrolipoyl)lysine <=> Enzyme N6-(lipoyl)lysine. Enzyme N6-(dihydrolipoyl)lysine + NAD+ <=> Enzyme N6-(lipoyl)lysine + NADH + H+ (R07618, EC 1.8.1.4). Catalysed by dihydrolipoyl dehydrogenase: D5125_00130.

Lipoic acid biosynthesis, plants and bacteria, octanoyl-ACP => dihydrolipoyl-E2/H (module M00881, complete in this genome)
1. Octanoyl-[acp] => [Lipoyl-carrier protein E2]-N6-octanoyl-L-lysine. Octanoyl-[acp] + Lipoyl-carrier protein E2 <=> [Lipoyl-carrier protein E2]-N6-octanoyl-L-lysine + Acyl-carrier protein (R12427, EC 2.3.1.181). Catalysed by lipoyl(octanoyl) transferase: lipB (D5125_08730).
2. [Lipoyl-carrier protein E2]-N6-octanoyl-L-lysine => Enzyme N6-(dihydrolipoyl)lysine. [Lipoyl-carrier protein E2]-N6-octanoyl-L-lysine + [Fe-S] cluster scaffold protein carrying a [4Fe-4S]2+ cluster + 2 S-Adenosyl-L-methionine + 2 Reduced [2Fe-2S] ferredoxin + 8 H+ <=> Enzyme N6-(dihydrolipoyl)lysine + [Fe-S] cluster scaffold protein + 2 Hydrogen sulfide + 4 Fe2+ + 2 L-Methionine + 2 5'-Deoxyadenosine + 2 Oxidized [2Fe-2S] ferredoxin (R12423, EC 2.8.1.8). Catalysed by lipoyl synthase: lipA (D5125_08735).
3. From the substrate of step 1: Octanoyl-[acp] => [Glycine cleavage system H]-N6-octanoyl-L-lysine. Octanoyl-[acp] + Glycine cleavage system H <=> [Glycine cleavage system H]-N6-octanoyl-L-lysine + Acyl-carrier protein (R12428, EC 2.3.1.181). Catalysed by lipoyl(octanoyl) transferase: lipB.
4. [Glycine cleavage system H]-N6-octanoyl-L-lysine => Dihydrolipoylprotein. [Glycine cleavage system H]-N6-octanoyl-L-lysine + [Fe-S] cluster scaffold protein carrying a [4Fe-4S]2+ cluster + 2 S-Adenosyl-L-methionine + 2 Reduced [2Fe-2S] ferredoxin + 8 H+ <=> Dihydrolipoylprotein + [Fe-S] cluster scaffold protein + 2 Hydrogen sulfide + 4 Fe2+ + 2 L-Methionine + 2 5'-Deoxyadenosine + 2 Oxidized [2Fe-2S] ferredoxin (R12424, EC 2.8.1.8). Catalysed by lipoyl synthase: lipA.

Glycine cleavage system (module M00621, partly present)
1. Glycine + Lipoylprotein <=> [Protein]-S8-aminomethyldihydrolipoyllysine + CO2 (R03425, EC 1.4.4.2). Catalysed by glycine cleavage system P protein (glycine dehydrogenase) subunit 1: gcvPA (D5125_13165).
2. [Protein]-S8-aminomethyldihydrolipoyllysine + Tetrahydrofolate <=> Dihydrolipoylprotein + 5,10-Methylenetetrahydrofolate + Ammonia (R04125, EC 2.1.2.10). Catalysed by glycine cleavage system T protein (aminomethyltransferase): gcvT (D5125_13085).
3. Dihydrolipoylprotein <=> Lipoylprotein. Dihydrolipoylprotein + NAD+ <=> Lipoylprotein + NADH + H+ (R03815, EC 1.8.1.4). Catalysed by dihydrolipoyl dehydrogenase: D5125_00130.
4. From the substrate of step 2: Glycine + Tetrahydrofolate => Ammonia + 5,10-Methylenetetrahydrofolate. Glycine + Tetrahydrofolate + NAD+ <=> 5,10-Methylenetetrahydrofolate + Ammonia + CO2 + NADH + H+ (R01221, EC 1.4.1.27). Catalysed by glycine cleavage system P protein (glycine dehydrogenase) subunit 1: gcvPA; dihydrolipoyl dehydrogenase: D5125_00130; glycine cleavage system T protein (aminomethyltransferase): gcvT; glycine cleavage system H protein: gcvH (D5125_13080).

Further reactions
* [Dihydrolipoyllysine-residue succinyltransferase] S-glutaryldihydrolipoyllysine => Enzyme N6-(dihydrolipoyl)lysine + Glutaryl-CoA. Glutaryl-CoA + Enzyme N6-(dihydrolipoyl)lysine <=> CoA + [Dihydrolipoyllysine-residue succinyltransferase] S-glutaryldihydrolipoyllysine (R02571, EC 2.3.1.61). Catalysed by 2-oxoglutarate dehydrogenase E2 component (dihydrolipoamide succinyltransferase): odhB (D5125_16370).
* [Dihydrolipoyllysine-residue succinyltransferase] S-succinyldihydrolipoyllysine => Succinyl-CoA + Enzyme N6-(dihydrolipoyl)lysine. Succinyl-CoA + Enzyme N6-(dihydrolipoyl)lysine <=> CoA + [Dihydrolipoyllysine-residue succinyltransferase] S-succinyldihydrolipoyllysine (R02570, EC 2.3.1.61). Catalysed by 2-oxoglutarate dehydrogenase E2 component (dihydrolipoamide succinyltransferase): odhB.

Modules complete in this genome
* Pyruvate oxidation, pyruvate => acetyl-CoA (M00307)
* Lipoic acid biosynthesis, plants and bacteria, octanoyl-ACP => dihydrolipoyl-E2/H (M00881)
